Organism: Cenchrus purpureus
Source: MapMan bin assignment (PLAZA 5.0)

Genes assigned to this bin (2):
- GWHGAORA048578
- GWHGAORA007261

MapMan bin: RNA biosynthesis > RNA polymerase II-dependent transcription > transcription co-activation > MEDIATOR complex > head module > component MED8
Identifier: 15.3.4.4.1.2
Parent bin: RNA biosynthesis > RNA polymerase II-dependent transcription > transcription co-activation > MEDIATOR complex > head module
